Thymidylate biosynthesis in Rubinisphaera brasiliensis DSM 5305

Genome GCF_000165715.2 (Planctomycetota); 4 of 7 orthologous groups present.

- NrdD, Anaerobic ribonucleoside-triphosphate reductase (COG1328; EC 1.1.98.6): PLABR_RS21740 (WP_013630613.1, 953 aa)
  a ribonucleoside 5'-triphosphate + formate + H(+) = a 2'-deoxyribonucleoside 5'-triphosphate + CO2 + H2O
- Dcd, dCTP deaminase (COG0717; EC 3.5.4.13): PLABR_RS00500 (WP_013626469.1, 189 aa)
  dCTP + H2O + H(+) = dUTP + NH4(+)
- ThyX, Thymidylate synthase, FAD-dependent (COG1351; EC 2.1.1.148): PLABR_RS04040 (WP_013627159.1, 302 aa)
  dUMP + (6R)-5,10-methylene-5,6,7,8-tetrahydrofolate + NADPH + H(+) = dTMP + (6S)-5,6,7,8-tetrahydrofolate + NADP(+)
- Tmk, Thymidylate kinase (COG0125; EC 2.7.4.9): PLABR_RS08890 (WP_013628103.1, 228 aa)
  dTMP + ATP = dTDP + ADP
Not found in this genome: Dut (COG0756), Dut2 (COG4508), ThyA (COG0207)
